MapMan bin: Lipid metabolism > galactolipid and sulfolipid synthesis > galactolipid galactosyltransferase (SFR2)
Species: Arabidopsis thaliana
Database: MapMan bin assignment (Mercator4 X4, Ensembl Plants 39)
Identifier: 5.3.3
Parent bin: Lipid metabolism > galactolipid and sulfolipid synthesis

Genes assigned to this bin (1):
- SFR2 (Glycosyl hydrolase superfamily protein)
